Organism: Brachypodium distachyon
Source: MapMan bin assignment (PLAZA 5.0)

Genes assigned to this bin (2):
- Bradi3g45951
- LOC100845970 (arabinosyltransferase XEG113)

MapMan bin: Cell wall organisation > cell wall proteins > hydroxyproline-rich glycoprotein activities > extensin activities > extensin glycosylation > extensin beta-1,3-arabinofuranosyltransferase (XEG113)
Identifier: 21.4.1.3.3.3
Parent bin: Cell wall organisation > cell wall proteins > hydroxyproline-rich glycoprotein activities > extensin activities > extensin glycosylation
